Choline degradation in Desulfitobacterium hafniense Y51

Class: Amine and polyamine metabolism. Proteins placed by automatic annotation (unreviewed entries).

Member: choline trimethylamine-lyase (EC 4.3.99.4). Genes: cutC (DSY5006, Q24ME7)
  choline = trimethylamine + acetaldehyde [RHEA:35095]
Member. Genes: cutD (DSY5005, Q24ME8)
  glycyl-[protein] + reduced [flavodoxin] + S-adenosyl-L-methionine = glycin-2-yl radical-[protein] + semiquinone [flavodoxin] + 5'-deoxyadenosine + L-methionine + H(+) [RHEA:61976]
